Organism: Solanum lycopersicum
Source: MapMan bin assignment (MapMan store resource 539)

Genes assigned to this bin (2):
- LOC101247333 (uncharacterized LOC101247333)
- LOC101258239 (uncharacterized LOC101258239)

MapMan bin: RNA processing > pre-RNA splicing > U2-type-intron-specific major spliceosome > U1/U2/U4/U5-associated Sm accessory ribonucleoprotein complex > component Sm-E
Identifier: 16.1.1.6.5
Parent bin: RNA processing > pre-RNA splicing > U2-type-intron-specific major spliceosome > U1/U2/U4/U5-associated Sm accessory ribonucleoprotein complex
